A KEGG organism pathway
Organism: Niveispirillum cyanobacteriorum (Prokaryotes > Bacteria > Alphaproteobacteria > Niveispirillum)
Projected from a reference pathway through KEGG orthologs, so not all of it need apply to this organism.

Genes
C0V82_21695: arginase [K01476; EC 3.5.3.1]
C0V82_01355: amino acid decarboxylase [K01581; EC 4.1.1.17]
C0V82_09520: ornithine decarboxylase [K01581; EC 4.1.1.17]
C0V82_14720: decarboxylase [K01581; EC 4.1.1.17]
petA (C0V82_09855): ubiquinol-cytochrome c reductase iron-sulfur subunit [K00411; EC 7.1.1.8]

This pathway is Efferocytosis - Niveispirillum cyanobacteriorum.
KEGG pathway ncb04148
Class: Cellular Processes > Transport and catabolism
